One carbon pool by folate - Bartonella alsatica
KEGG pathway bals00670
Organism: Bartonella alsatica (Prokaryotes > Bacteria > Alphaproteobacteria > Bartonella)
Derived from the reference map by orthology, which does not show that the pathway is active here.
Class: Metabolism > Metabolism of cofactors and vitamins

## C1-unit interconversion, prokaryotes (module M00140, complete in this genome)
Step 1: Tetrahydrofolate <=> 5,10-Methylenetetrahydrofolate. 5,10-Methylenetetrahydrofolate + Glycine + H2O <=> Tetrahydrofolate + L-Serine (R00945, EC 2.1.2.1). Catalysed by glycine hydroxymethyltransferase: HWV54_00005.
Step 2: 5,10-Methylenetetrahydrofolate <=> 5,10-Methenyltetrahydrofolate. 5,10-Methylenetetrahydrofolate + NADP+ <=> 5,10-Methenyltetrahydrofolate + NADPH (R01220, EC 1.5.1.5). Catalysed by methylenetetrahydrofolate dehydrogenase (NADP+) / methenyltetrahydrofolate cyclohydrolase: folD (HWV54_05425).
Step 3: 5,10-Methenyltetrahydrofolate <=> 10-Formyltetrahydrofolate. 5,10-Methenyltetrahydrofolate + H2O <=> 10-Formyltetrahydrofolate + H+ (R01655, EC 3.5.4.9). Catalysed by methylenetetrahydrofolate dehydrogenase (NADP+) / methenyltetrahydrofolate cyclohydrolase: folD.
Step 4: 10-Formyltetrahydrofolate <=> Tetrahydrofolate. Tetrahydrofolate + Formate + ATP <=> ADP + Orthophosphate + 10-Formyltetrahydrofolate (R00943, EC 6.3.4.3). Catalysed by formate--tetrahydrofolate ligase: HWV54_04560.

## Further reactions
Tetrahydrofolate <=> 5,10-Methylenetetrahydrofolate. [Protein]-S8-aminomethyldihydrolipoyllysine + Tetrahydrofolate <=> Dihydrolipoylprotein + 5,10-Methylenetetrahydrofolate + Ammonia (R04125, EC 2.1.2.10). Catalysed by glycine cleavage system T protein (aminomethyltransferase): gcvT (HWV54_02100).
5,10-Methylenetetrahydrofolate <=> Dihydrofolate. dUMP + 5,10-Methylenetetrahydrofolate <=> Dihydrofolate + dTMP (R02101, EC 2.1.1.45). Catalysed by thymidylate synthase: HWV54_01305.
Dihydrofolate <=> Tetrahydrofolate. Tetrahydrofolate + NAD+ <=> Dihydrofolate + NADH + H+ (R00936, EC 1.5.1.3). Catalysed by dihydrofolate reductase: HWV54_01300.
Dihydrofolate <=> Tetrahydrofolate. Tetrahydrofolate + NADP+ <=> Dihydrofolate + NADPH + H+ (R00939, EC 1.5.1.3). Catalysed by dihydrofolate reductase: HWV54_01300.
5,10-Methenyltetrahydrofolate => Folinic acid. Folinic acid <=> 5,10-Methenyltetrahydrofolate + H2O (R02300, EC 2.1.2.10). Catalysed by glycine cleavage system T protein (aminomethyltransferase): gcvT.
Folinic acid => 5,10-Methenyltetrahydrofolate. ATP + Folinic acid + H+ <=> ADP + Orthophosphate + 5,10-Methenyltetrahydrofolate (R02301, EC 6.3.3.2). Catalysed by 5-formyltetrahydrofolate cyclo-ligase: HWV54_02925.
5,10-Methenyltetrahydrofolate => Tetrahydrofolate. 5'-Phosphoribosylglycinamide + 5,10-Methenyltetrahydrofolate + H2O <=> 5'-Phosphoribosyl-N-formylglycinamide + Tetrahydrofolate (R04326, EC 2.1.2.2). Catalysed by phosphoribosylglycinamide formyltransferase 1: HWV54_00625.
10-Formyltetrahydrofolate => Tetrahydrofolate. L-Methionyl-tRNA + 10-Formyltetrahydrofolate <=> Tetrahydrofolate + N-Formylmethionyl-tRNA (R03940, EC 2.1.2.9). Catalysed by methionyl-tRNA formyltransferase: HWV54_04290.
10-Formyltetrahydrofolate <=> Tetrahydrofolate. 10-Formyltetrahydrofolate + 5'-Phosphoribosylglycinamide <=> Tetrahydrofolate + 5'-Phosphoribosyl-N-formylglycinamide (R04325, EC 2.1.2.2). Catalysed by phosphoribosylglycinamide formyltransferase 1: HWV54_00625.
10-Formyltetrahydrofolate <=> Tetrahydrofolate. 10-Formyltetrahydrofolate + 1-(5'-Phosphoribosyl)-5-amino-4-imidazolecarboxamide <=> Tetrahydrofolate + 1-(5'-Phosphoribosyl)-5-formamido-4-imidazolecarboxamide (R04560, EC 2.1.2.3). Catalysed by phosphoribosylaminoimidazolecarboxamide formyltransferase / IMP cyclohydrolase: purH (HWV54_03600).
Folate => Tetrahydrofolate. Tetrahydrofolate + 2 NAD+ <=> Folate + 2 NADH + 2 H+ (R00937, EC 1.5.1.3). Catalysed by dihydrofolate reductase: HWV54_01300.
Folate => Tetrahydrofolate. Tetrahydrofolate + 2 NADP+ <=> Folate + 2 NADPH + 2 H+ (R00940, EC 1.5.1.3). Catalysed by dihydrofolate reductase: HWV54_01300.
Folate <=> Dihydrofolate. Dihydrofolate + NAD+ <=> Folate + NADH + H+ (R02235, EC 1.5.1.3). Catalysed by dihydrofolate reductase: HWV54_01300.
Folate <=> Dihydrofolate. Dihydrofolate + NADP+ <=> Folate + NADPH + H+ (R02236, EC 1.5.1.3). Catalysed by dihydrofolate reductase: HWV54_01300.

## Modules complete in this genome
C1-unit interconversion, prokaryotes (M00140)
Glycine cleavage system (M00621)
